# Protein modification > glycosylation > O-linked glycosylation > serine/threonine O-linked glycosylation

Organism: Chenopodium quinoa
Source: MapMan bin assignment (MapMan store resource 546)

Protein modification > glycosylation > O-linked glycosylation > serine/threonine O-linked glycosylation > O-fucosyltransferase (SPY) (2):
aur62006225-ra, aur62036988-ra

Protein modification > glycosylation > O-linked glycosylation > serine/threonine O-linked glycosylation > N-acetylglucosamine transferase (SEC) (4):
- aur62000644-ra
- aur62006999-ra
- aur62018537-ra
- aur62020880-ra

Protein modification > glycosylation > O-linked glycosylation > serine/threonine O-linked glycosylation > O-fucosyltransferase (OFT1) (1):
- aur62023945-ra

Protein modification > glycosylation > O-linked glycosylation > serine/threonine O-linked glycosylation > serine alpha-1,3-galactosyltransferase (SGT1) (2):
aur62018238-ra aur62037765-ra

Identifier: 18.1.2.2
Parent bin: Protein modification > glycosylation > O-linked glycosylation
Child terms with annotated genes: Protein modification > glycosylation > O-linked glycosylation > serine/threonine O-linked glycosylation > O-fucosyltransferase (SPY) (2); Protein modification > glycosylation > O-linked glycosylation > serine/threonine O-linked glycosylation > N-acetylglucosamine transferase (SEC) (4); Protein modification > glycosylation > O-linked glycosylation > serine/threonine O-linked glycosylation > O-fucosyltransferase (OFT1) (1); Protein modification > glycosylation > O-linked glycosylation > serine/threonine O-linked glycosylation > serine alpha-1,3-galactosyltransferase (SGT1) (2)
